Propanoate degradation in Bifidobacterium choloepi

Class: Organic acid metabolism. Proteins placed by automatic annotation (unreviewed entries).

Member: aconitate hydratase (EC 4.2.1.3). Genes: acnA (F6S87_05790, A0A6I5MZM9)
  citrate = D-threo-isocitrate [RHEA:10336]
Member: 3-isopropylmalate dehydratase (EC 4.2.1.33). Genes: leuC (F6S87_04135, A0A6I5MZW4)
  (2R,3S)-3-isopropylmalate = (2S)-2-isopropylmalate [RHEA:32287]
